Pathway: Carbon fixation pathways in prokaryotes - Chlamydia gallinacea
KEGG pathway cgz00720
Organism: Chlamydia gallinacea (Prokaryotes > Bacteria > Chlamydiota > Chlamydia)
Genes are placed on KEGG's reference pathway by orthology. The organism may not use every step.
Class: Metabolism > Energy metabolism

Reactions
- Acetyl-CoA => Malonyl-CoA. ATP + Acetyl-CoA + HCO3- <=> ADP + Orthophosphate + Malonyl-CoA (R00742, EC 6.4.1.2). Catalysed by acetyl-CoA carboxylase, biotin carboxylase subunit: M787_004515; acetyl-CoA carboxylase carboxyl transferase subunit alpha: M787_003685; acetyl-CoA carboxylase carboxyl transferase subunit beta: M787_003520; acetyl-CoA carboxylase biotin carboxyl carrier protein: M787_004510.
- Succinate <=> Fumarate. Quinone + Succinate <=> Hydroquinone + Fumarate (R02164, EC 1.3.5.1). Catalysed by succinate dehydrogenase flavoprotein subunit: M787_001680; succinate dehydrogenase iron-sulfur subunit: M787_001675; succinate dehydrogenase cytochrome b subunit: M787_001685.
- Fumarate <=> (S)-Malate. (S)-Malate <=> Fumarate + H2O (R01082, EC 4.2.1.2). Catalysed by fumarate hydratase, class II: M787_000590.
- Oxaloacetate => (S)-Malate. (S)-Malate + NAD+ <=> Oxaloacetate + NADH + H+ (R00342, EC 1.1.1.37). Catalysed by malate dehydrogenase: M787_000520.
- Succinate => Succinyl-CoA. ATP + Succinate + CoA <=> ADP + Orthophosphate + Succinyl-CoA (R00405, EC 6.2.1.5). Catalysed by succinyl-CoA synthetase alpha subunit: M787_000775; succinyl-CoA synthetase beta subunit: M787_000780.
- 10-Formyltetrahydrofolate => 5,10-Methenyltetrahydrofolate. 5,10-Methenyltetrahydrofolate + H2O <=> 10-Formyltetrahydrofolate + H+ (R01655, EC 3.5.4.9). Catalysed by methylenetetrahydrofolate dehydrogenase (NADP+) / methenyltetrahydrofolate cyclohydrolase: M787_004000.
- 5,10-Methenyltetrahydrofolate => 5,10-Methylenetetrahydrofolate. 5,10-Methylenetetrahydrofolate + NADP+ <=> 5,10-Methenyltetrahydrofolate + NADPH (R01220, EC 1.5.1.5). Catalysed by methylenetetrahydrofolate dehydrogenase (NADP+) / methenyltetrahydrofolate cyclohydrolase: M787_004000.
